Organism: Mus musculus
EC: 3.1.3.-

Function:
Specifically dephosphorylates sphingosine 1-phosphate (S1P), dihydro-S1P, and phyto-S1P. Does not act on ceramide 1-phoshate, lysophosphatidic acid or phosphatidic acid. Regulates the intracellular levels of the bioactive sphingolipid metabolite S1P that regulates diverse biological processes acting both as an extracellular receptor ligand or as an intracellular second messenger (PubMed:10859351, Ref.2). Involved in efficient ceramide synthesis from exogenous sphingoid bases (PubMed:12235122, PubMed:17895250). Converts S1P to sphingosine, which is readily metabolized to ceramide via ceramide synthase. In concert with sphingosine kinase 2 (SphK2), recycles sphingosine into ceramide though a phosphorylation/dephosphorylation cycle (PubMed:17895250). Regulates intracellular ceramide levels, which in turn regulate apoptosis (PubMed:12235122). Via S1P levels, modulates resting tone, intracellular Ca(2+) and myogenic vasoconstriction in resistance arteries. Also involved in unfolded protein response (UPR) and ER stress-induced autophagy via regulation of intracellular S1P levels (By similarity).

Reactions catalysed:
Sphinganine 1-phosphate + Adenosine diphosphate => Sphinganine + Adenosine triphosphate
Sphingosine 1-phosphate + Adenosine diphosphate => Sphingosine + Adenosine triphosphate
Ceramide (d18:1/18:0) => CerP(d18:1/18:0)

Enzyme or complex: Sphingosine-1-phosphate phosphatase 2 (Sphingosine-1-phosphate phosphatase 1, Sgpp1, UniProt Q9JI99)